A KEGG organism pathway
Organism: Nitrospira sp. KM1 (Prokaryotes > Bacteria > Nitrospirota > Nitrospira)
Projected from a reference pathway through KEGG orthologs, so not all of it need apply to this organism.
Only part of this genome's gene assignments is listed here.

## Reaction sequence 1 (genes listed for only part of it)
1) Ammonia => Hydroxylamine. Reaction R00148.
2) Hydroxylamine => Nitrite. Hydroxylamine + H2O + 4 Ferricytochrome c <=> Nitrite + 4 Ferrocytochrome c + 5 H+ (R10164, EC 1.7.2.6). Catalysed by hydroxylamine dehydrogenase: W02_39400.
3) Nitrite <=> Nitrate. Nitrite + Acceptor + H2O <=> Nitrate + Reduced acceptor (R00798, EC 1.7.99.-). Catalysed by nitrate reductase / nitrite oxidoreductase, alpha subunit: W02_21980, W02_23210; nitrate reductase / nitrite oxidoreductase, beta subunit: W02_21970, W02_23220.

## Further reactions
Nitrite => Nitric oxide. Nitric oxide + H2O + Ferricytochrome c <=> Nitrite + Ferrocytochrome c + H+ (R00783, EC 1.7.2.1). Catalysed by nitrite reductase (NO-forming): W02_02190, W02_11410, W02_21940.
Nitrite => Nitric oxide. Nitric oxide + H2O + Oxidized azurin <=> Nitrite + Reduced azurin + H+ (R00785, EC 1.7.2.1). Catalysed by nitrite reductase (NO-forming): W02_02190, W02_11410, W02_21940.
Nitrate => Nitrite. Nitrate + Hydroquinone <=> Nitrite + Quinone + H2O (R09497, EC 1.7.5.1). Catalysed by nitrate reductase / nitrite oxidoreductase, alpha subunit: W02_21980, W02_23210; nitrate reductase / nitrite oxidoreductase, beta subunit: W02_21970, W02_23220.
Ammonia => L-Glutamine. ATP + L-Glutamate + Ammonia <=> ADP + Orthophosphate + L-Glutamine (R00253, EC 6.3.1.2). Catalysed by glutamine synthetase: glnA (W02_39300).
L-Glutamine => L-Glutamate. 2 L-Glutamate + 2 Oxidized ferredoxin <=> L-Glutamine + 2-Oxoglutarate + 2 Reduced ferredoxin + 2 H+ (R00021, EC 1.4.7.1). Catalysed by glutamate synthase (ferredoxin): gltB (W02_15760).
L-Glutamate <=> Ammonia. L-Glutamate + NAD+ + H2O <=> 2-Oxoglutarate + Ammonia + NADH + H+ (R00243, EC 1.4.1.3). Catalysed by glutamate dehydrogenase (NAD(P)+): gdhA (W02_27180).
L-Glutamate <=> Ammonia. L-Glutamate + NADP+ + H2O <=> 2-Oxoglutarate + Ammonia + NADPH + H+ (R00248, EC 1.4.1.13, 1.4.1.3). Catalysed by glutamate dehydrogenase (NAD(P)+): gdhA; glutamate synthase (NADPH) small chain: gltD (W02_15750).
L-Glutamine => L-Glutamate. 2 L-Glutamate + NADP+ <=> L-Glutamine + 2-Oxoglutarate + NADPH + H+ (R00114, EC 1.4.1.13). Catalysed by glutamate synthase (NADPH) small chain: gltD.
HCO3- + Cyanate => Carbamate. Cyanate + H+ + HCO3- <=> CO2 + Carbamate (R03546, EC 4.2.1.104). Catalysed by cyanate lyase: cynS (W02_39340).

## Other genes on the map
narK (W02_39620): MFS transporter, NNP family, nitrate/nitrite transporter [K02575]
W02_39310: nitrate/nitrite transport system substrate-binding protein [K15576]
nrtB (W02_39320): nitrate/nitrite transport system permease protein [K15577]
W02_39330: ABC transporter, ATP-binding protein NrtD [K15578; EC 7.3.2.4]

Name of this pathway: Nitrogen metabolism - Nitrospira sp. KM1
KEGG pathway nif00910
Class: Metabolism > Energy metabolism

The biological process of the nitrogen cycle is a complex interplay among different microorganisms catalyzing different reactions, where nitrogen is found in various oxidation states ranging from +5 in nitrate to -3 in ammonia. The core nitrogen cycle involves four reduction pathways and two oxidation pathways. Nitrogen fixation is the process of reducing atmospheric molecular nitrogen to ammonia, a biologically useful reduced form incorporated into amino acids and other vital compounds. The ability of fixing atmospheric nitrogen by the nitrogenase enzyme complex is present in restricted prokaryotes (diazotrophs). The other reduction pathways are assimilatory nitrate reduction and dissimilatory nitrate reduction both for conversion to ammonia, and denitrification. Denitrification is a respiration in which nitrate or nitrite is reduced as a terminal electron acceptor under low oxygen or anoxic conditions, producing gaseous nitrogen compounds (N2, NO and N2O) to the atmosphere. The two oxidation pathways are nitrification and anaerobic ammonium oxidation (anammox). Nitrification is the oxidation of ammonia (NH3) with oxygen into nitrite followed by the oxidation of nitrite into nitrate. The first step is performed by ammonia-oxidizing microorganisms (e.g., Nitrosomonas and Nitrosococcus) and the second step by nitrite-oxidizing microorganisms (e.g., Nitrobacter). Anammox is a biochemical process of oxidizing ammonium (NH4+) into dinitrogen gas (N2) using nitrite as an electron acceptor. It occurs in the anammoxosome, a membrane bound compartment inside the cytoplasm, of anammox bacteria (e.g., Planctomycetes).
